Pantothenate and CoA biosynthesis - Thermococcus cleftensis
KEGG pathway thm00770
Organism: Thermococcus cleftensis (Prokaryotes > Archaea > Methanobacteriota > Thermococcus)
Projected from a reference pathway through KEGG orthologs, so not all of it need apply to this organism.
Class: Metabolism > Metabolism of cofactors and vitamins

## Coenzyme A biosynthesis, archaea, 2-oxoisovalerate => 4-phosphopantoate => CoA (module M00914, complete in this genome)
Step 1: 3-Methyl-2-oxobutanoic acid => 2-Dehydropantoate. 5,10-Methylenetetrahydrofolate + 3-Methyl-2-oxobutanoic acid + H2O <=> Tetrahydrofolate + 2-Dehydropantoate (R01226, EC 2.1.2.11). Catalysed by 3-methyl-2-oxobutanoate hydroxymethyltransferase: CL1_1972.
Step 2: 2-Dehydropantoate <=> (R)-Pantoate. (R)-Pantoate + NADP+ <=> 2-Dehydropantoate + NADPH + H+ (R02472, EC 1.1.1.169). Catalysed by 2-dehydropantoate 2-reductase: CL1_1259.
Step 3: (R)-Pantoate => (R)-4-Phosphopantoate. ATP + (R)-Pantoate <=> ADP + (R)-4-Phosphopantoate (R09378, EC 2.7.1.169). Catalysed by pantoate kinase: CL1_1196.
Step 4: (R)-4-Phosphopantoate => D-4'-Phosphopantothenate. ATP + (R)-4-Phosphopantoate + beta-Alanine <=> AMP + Diphosphate + D-4'-Phosphopantothenate (R09379, EC 6.3.2.36). Catalysed by 4-phosphopantoate---beta-alanine ligase: CL1_1361.
Step 5: D-4'-Phosphopantothenate => (R)-4'-Phosphopantothenoyl-L-cysteine. CTP + D-4'-Phosphopantothenate + L-Cysteine <=> CMP + Diphosphate + (R)-4'-Phosphopantothenoyl-L-cysteine (R04231, EC 6.3.2.5). Catalysed by phosphopantothenoylcysteine decarboxylase / phosphopantothenate---cysteine ligase: CL1_1885.
Step 6: (R)-4'-Phosphopantothenoyl-L-cysteine => Pantetheine 4'-phosphate. (R)-4'-Phosphopantothenoyl-L-cysteine <=> Pantetheine 4'-phosphate + CO2 (R03269, EC 4.1.1.36). Catalysed by phosphopantothenoylcysteine decarboxylase / phosphopantothenate---cysteine ligase: CL1_1885.
Step 7: Pantetheine 4'-phosphate <=> Dephospho-CoA. ATP + Pantetheine 4'-phosphate <=> Diphosphate + Dephospho-CoA (R03035, EC 2.7.7.3). Catalysed by pantetheine-phosphate adenylyltransferase: CL1_1084.
Step 8: Dephospho-CoA => CoA. GTP + Dephospho-CoA <=> GDP + CoA (R12608, EC 2.7.1.237). Catalysed by GTP-dependent dephospho-CoA kinase: CL1_0760.

## Further reactions
* L-Aspartate => beta-Alanine. L-Aspartate <=> beta-Alanine + CO2 (R00489, EC 4.1.1.11). Catalysed by tyrosine decarboxylase / aspartate 1-decarboxylase: CL1_0978.
* Dephospho-CoA => CoA. ATP + Dephospho-CoA <=> ADP + CoA (R00130, EC 2.7.1.24). Catalysed by dephospho-CoA kinase: CL1_1290.
* Pyruvate => (S)-2-Acetolactate. (S)-2-Acetolactate + CO2 <=> 2 Pyruvate (R00226, EC 2.2.1.6). Catalysed by acetolactate synthase I/III small subunit: CL1_1427.

## Modules complete in this genome
* Coenzyme A biosynthesis, archaea, 2-oxoisovalerate => 4-phosphopantoate => CoA (M00914)
